Viral life cycle - HIV-1 - Luteibacter flocculans
KEGG pathway lfl03250
Organism: Luteibacter flocculans (Prokaryotes > Bacteria > other Gammaproteobacteria > Luteibacter)
Genes are placed on KEGG's reference pathway by orthology. The organism may not use every step.
Class: Genetic Information Processing > Information processing in viruses

## Genes
IM816_11000: peptidylprolyl isomerase [K03767; EC 5.2.1.8]
